Organism: Flavilitoribacter nigricans DSM 23189 = NBRC 102662. Proteins placed by automatic annotation (unreviewed entries).

Sub-pathway: UDP from UMP (UMPK route)
Step 1 of 1: UMP kinase (EC 2.7.4.22). Genes: pyrH (CRP01_29475, A0A2D0N469)
  UMP + ATP = UDP + ADP [RHEA:24400]

Sub-pathway: CTP from UDP
Step 2 of 2: CTP synthase (glutamine hydrolyzing) (EC 6.3.4.2). Genes: pyrG (CRP01_09405, A0A2D0NFF0)
  UTP + L-glutamine + ATP + H2O = CTP + L-glutamate + ADP + phosphate + 2 H(+) [RHEA:26426]
  UTP + NH4(+) + ATP = CTP + ADP + phosphate + 2 H(+) [RHEA:16597]
  L-glutamine + H2O = L-glutamate + NH4(+) [RHEA:15889]

Pathway: CTP biosynthesis via de novo pathway (pyrimidine metabolism) in Flavilitoribacter nigricans DSM 23189 = NBRC 102662.
